# Solute transport > carrier-mediated transport > MFS superfamily > small solute transporter (BT1)

Organism: Cardamine hirsuta
Source: MapMan bin assignment (PLAZA 5.0)

Genes assigned to this bin (8):
CARHR005910, CARHR003920, CARHR073480, CARHR202470, CARHR125850, CARHR034490, CARHR268200, CARHR188440

Identifier: 24.2.2.5
Parent bin: Solute transport > carrier-mediated transport > MFS superfamily
